# Nucleotide metabolism > deoxynucleotides > salvage pathway > thymidylate kinase

Organism: Utricularia gibba
Source: MapMan bin assignment (PLAZA 5.0)

Genes assigned to this bin (1):
- unitig_748.g7053

Identifier: 6.3.2.3
Parent bin: Nucleotide metabolism > deoxynucleotides > salvage pathway
